L-lysine biosynthesis via DAP pathway in Maritimibacter fusiformis

Class: Amino-acid biosynthesis. Proteins placed by automatic annotation (unreviewed entries).

Sub-pathway: (S)-tetrahydrodipicolinate from L-aspartate
Step 1 of 4: aspartate kinase (EC 2.7.2.4). Genes: FVF75_08935 (A0A5D0RKD5)
  L-aspartate + ATP = 4-phospho-L-aspartate + ADP [RHEA:23776]
Step 2 of 4: aspartate-semialdehyde dehydrogenase (EC 1.2.1.11). Genes: asd (FVF75_04730, A0A5D0RKL7)
  L-aspartate 4-semialdehyde + phosphate + NADP(+) = 4-phospho-L-aspartate + NADPH + H(+) [RHEA:24284]
Step 3 of 4: 4-hydroxy-tetrahydrodipicolinate synthase (EC 4.3.3.7). Genes: dapA (FVF75_04340, A0A5D0RKE3)
  L-aspartate 4-semialdehyde + pyruvate = (2S,4S)-4-hydroxy-2,3,4,5-tetrahydrodipicolinate + H2O + H(+) [RHEA:34171]
Step 4 of 4: 4-hydroxy-tetrahydrodipicolinate reductase (EC 1.17.1.8). Genes: dapB (FVF75_14980, A0A5D0RA42)
  (S)-2,3,4,5-tetrahydrodipicolinate + NADP(+) + H2O = (2S,4S)-4-hydroxy-2,3,4,5-tetrahydrodipicolinate + NADPH + H(+) [RHEA:35331]
  (S)-2,3,4,5-tetrahydrodipicolinate + NAD(+) + H2O = (2S,4S)-4-hydroxy-2,3,4,5-tetrahydrodipicolinate + NADH + H(+) [RHEA:35323]

Sub-pathway: LL-2,6-diaminopimelate from (S)-tetrahydrodipicolinate (succinylase route)
Step 1 of 3: 2,3,4,5-tetrahydropyridine-2,6-dicarboxylate N-succinyltransferase (EC 2.3.1.117). Genes: dapD (FVF75_15335, A0A5D0R860)
  (S)-2,3,4,5-tetrahydrodipicolinate + succinyl-CoA + H2O = (S)-2-succinylamino-6-oxoheptanedioate + CoA [RHEA:17325]
Step 3 of 3: succinyl-diaminopimelate desuccinylase (EC 3.5.1.18). Genes: dapE (FVF75_15290, A0A5D0RAK6), FVF75_05600 (A0A5D0RL25)
  N-succinyl-(2S,6S)-2,6-diaminopimelate + H2O = (2S,6S)-2,6-diaminopimelate + succinate [RHEA:22608]

Sub-pathway: DL-2,6-diaminopimelate from LL-2,6-diaminopimelate
Step 1 of 1: diaminopimelate epimerase (EC 5.1.1.7). Genes: dapF (FVF75_16175, A0A5D0RA97)
  (2S,6S)-2,6-diaminopimelate = meso-2,6-diaminopimelate [RHEA:15393]

Sub-pathway: L-lysine from DL-2,6-diaminopimelate
Step 1 of 1: diaminopimelate decarboxylase (EC 4.1.1.20). Genes: lysA (FVF75_14240, A0A5D0REQ5)
  meso-2,6-diaminopimelate + H(+) = L-lysine + CO2 [RHEA:15101]
